NAD Metabolism in Thermus islandicus DSM 21543
Subsystem of EMBL GEMs Thermus islandicus DSM 21543, a genome-scale metabolic model of Thermus islandicus DSM 21543. It holds 4 reactions and 3 genes.
The model file names no subsystems; reactions are grouped by the subsystem or pathway that their identifiers have in BiGG, VMH, KEGG or MetaCyc, so a group may be only a fragment of its pathway.

- H2O + NMN => Phosphate + N Ribosylnicotinamide C11H15N2O5 in the cytosol. Nicotinamide ribonucleotide phosphohydrolase (EC 3.1.3.5), encoded by WP_022798557.1.
- Phosphate + N Ribosylnicotinamide C11H15N2O5 <=> H+ + Nicotinamide + Alpha-D-Ribose 1-phosphate in the cytosol. Purine nucleoside phosphorylase (EC 2.4.2.1), encoded by WP_022798765.1 or WP_022799199.1.
- H+ + Nicotinate + Alpha-D-Ribose 1-phosphate => Phosphate + Nicotinate D-ribonucleoside in the cytosol. Nucleotide phosphatase (EC 2.4.2.1), encoded by WP_022798765.1.
- ATP + Nicotinate D-ribonucleoside => ADP + H+ + Nicotinate D-ribonucleotide in the cytosol. Nicotinate D-ribonucleotide synthase (ATP) (EC 2.7.1.173), encoded by WP_022798557.1.

Genes: WP_022798557.1, WP_022798765.1, WP_022799199.1